One subsystem of KBase model GCF_000026205.1, a genome-scale metabolic model of Candidatus Phytoplasma mali: 4 reactions.
The model file names no subsystems; reactions are grouped by the subsystem or pathway that their identifiers have in BiGG, VMH, KEGG or MetaCyc, so a group may be only a fragment of its pathway.

reaction | equation | compartment | EC | gene rule | PMID
ATP:4-methyl-5-(2-hydroxyethyl)-thiazole 2-phosphotransferase | ADP + H+ + 4-Methyl-5--2-phosphoethyl-thiazole -> ATP + 4-Methyl-5--2-hydroxyethyl-thiazole | cytosol | 2.7.1.50 | - | -
Thiamin hydrolase | H+ + Toxopyrimidine + 4-Methyl-5--2-hydroxyethyl-thiazole -> H2O + Thiamin | cytosol | 3.5.99.2 | - | -
thiamin diphosphatase, extracellular | 2 Phosphate + 2 H+ + Thiamin -> 2 H2O + TPP | cytosol | - | - | -
1-Deoxy-D-xylulose-5-phosphate pyruvate-lyase (carboxylating) | Pyruvate + H+ + Glyceraldehyde3-phosphate -> CO2 + 1-deoxy-D-xylulose5-phosphate | cytosol | 2.2.1.7 | - | -

Subsystem: Thiamine metabolism